Organism: Phytophthora palmivora. Proteins placed by automatic annotation (unreviewed entries).

Member: UDP-N-acetylglucosamine--dolichyl-phosphate N-acetylglucosaminephosphotransferase (EC 2.7.8.15). Genes: PHPALM_2110 (A0A2P4YQK4)
  a di-trans,poly-cis-dolichyl phosphate + UDP-N-acetyl-alpha-D-glucosamine = an N-acetyl-alpha-D-glucosaminyl-diphospho-di-trans,poly-cis-dolichol + UMP [RHEA:13289]
Member: dolichyldiphosphatase (EC 3.6.1.43). Genes: PHPALM_11657 (A0A2P4Y1P5), PHPALM_11658 (A0A2P4Y1Q9), PHPALM_9777 (A0A2P4Y6E8), PHPALM_9778 (A0A2P4Y6F3)
  a di-trans,poly-cis-dolichyl diphosphate + H2O = a di-trans,poly-cis-dolichyl phosphate + phosphate + H(+) [RHEA:14385]
Member: dolichyl-phosphate beta-D-mannosyltransferase (EC 2.4.1.83). Genes: PHPALM_28089 (A0A2P4XAY0), PHPALM_18620 (A0A2P4XJA0)
  a di-trans,poly-cis-dolichyl phosphate + GDP-alpha-D-mannose = a di-trans,poly-cis-dolichyl beta-D-mannosyl phosphate + GDP [RHEA:21184]
Member: dolichyl-diphosphooligosaccharide--protein glycotransferase (EC 2.4.99.18). Genes: PHPALM_10928 (A0A2P4Y3K7)
  a di-trans,poly-cis-dolichyl diphosphooligosaccharide + L-asparaginyl-[protein] = N(4)-(oligosaccharide-(1->4)-N-acetyl-beta-D-glucosaminyl-(1->4)-N-acetyl-beta-D-glucosaminyl)-L-asparaginyl-[protein] + a di-trans,poly-cis-dolichyl diphosphate + H(+) [RHEA:22980]
Member: GDP-Man:Man1GlcNAc2-PP-dolichol alpha-1,3-mannosyltransferase (EC 2.4.1.132); GDP-Man:Man2GlcNAc2-PP-dolichol alpha-1,6-mannosyltransferase (EC 2.4.1.257). Genes: PHPALM_7732 (A0A2P4YBL4)
  a beta-D-Man-(1->4)-beta-D-GlcNAc-(1->4)-alpha-D-GlcNAc-diphospho-di-trans,poly-cis-dolichol + GDP-alpha-D-mannose = an alpha-D-Man-(1->3)-beta-D-Man-(1->4)-beta-D-GlcNAc-(1->4)-alpha-D-GlcNAc-diphospho-di-trans,poly-cis-dolichol + GDP + H(+) [RHEA:29515]
  an alpha-D-Man-(1->3)-beta-D-Man-(1->4)-beta-D-GlcNAc-(1->4)-alpha-D-GlcNAc-diphospho-di-trans,poly-cis-dolichol + GDP-alpha-D-mannose = an alpha-D-Man-(1->3)-[alpha-D-Man-(1->6)]-beta-D-Man-(1->4)-beta-D-GlcNAc-(1->4)-alpha-D-GlcNAc-diphospho-di-trans,poly-cis-dolichol + GDP + H(+) [RHEA:29519]
Member: GDP-Man:Man2GlcNAc2-PP-dolichol alpha-1,6-mannosyltransferase (EC 2.4.1.257); GDP-Man:Man1GlcNAc2-PP-dolichol alpha-1,3-mannosyltransferase (EC 2.4.1.132). Genes: PHPALM_3900 (A0A2P4YL78), PHPALM_1366 (A0A2P4YSI9)
  an alpha-D-Man-(1->3)-beta-D-Man-(1->4)-beta-D-GlcNAc-(1->4)-alpha-D-GlcNAc-diphospho-di-trans,poly-cis-dolichol + GDP-alpha-D-mannose = an alpha-D-Man-(1->3)-[alpha-D-Man-(1->6)]-beta-D-Man-(1->4)-beta-D-GlcNAc-(1->4)-alpha-D-GlcNAc-diphospho-di-trans,poly-cis-dolichol + GDP + H(+) [RHEA:29519]
  a beta-D-Man-(1->4)-beta-D-GlcNAc-(1->4)-alpha-D-GlcNAc-diphospho-di-trans,poly-cis-dolichol + GDP-alpha-D-mannose = an alpha-D-Man-(1->3)-beta-D-Man-(1->4)-beta-D-GlcNAc-(1->4)-alpha-D-GlcNAc-diphospho-di-trans,poly-cis-dolichol + GDP + H(+) [RHEA:29515]
Member: GDP-Man:Man3GlcNAc2-PP-dolichol alpha-1,2-mannosyltransferase (EC 2.4.1.131). Genes: PHPALM_32047 (A0A2P4X137), PHPALM_28503 (A0A2P4X9Y9)
  an alpha-D-Man-(1->3)-[alpha-D-Man-(1->6)]-beta-D-Man-(1->4)-beta-D-GlcNAc-(1->4)-alpha-D-GlcNAc-diphospho-di-trans,poly-cis-dolichol + 2 GDP-alpha-D-mannose = an alpha-D-Man-(1->2)-alpha-D-Man-(1->2)-alpha-D-Man-(1->3)-[alpha-D-Man-(1->6)]-beta-D-Man-(1->4)-beta-D-GlcNAc-(1->4)-alpha-D-GlcNAc-diphospho-di-trans,poly-cis-dolichol + 2 GDP + 2 H(+) [RHEA:29523]
Member: dolichyl-P-Man:Man7GlcNAc2-PP-dolichol alpha-1,6-mannosyltransferase (EC 2.4.1.260). Genes: PHPALM_9344 (A0A2P4Y7J9)
  an alpha-D-Man-(1->2)-alpha-D-Man-(1->2)-alpha-D-Man-(1->3)-[alpha-D-Man-(1->2)-alpha-D-Man-(1->3)-alpha-D-Man-(1->6)]-beta-D-Man-(1->4)-beta-D-GlcNAc-(1->4)-alpha-D-GlcNAc-diphospho-di-trans,poly-cis-dolichol + a di-trans,poly-cis-dolichyl beta-D-mannosyl phosphate = an alpha-D-Man-(1->2)-alpha-D-Man-(1->2)-alpha-D-Man-(1->3)-[alpha-D-Man-(1->2)-alpha-D-Man-(1->3)-[alpha-D-Man-(1->6)]-alpha-D-Man-(1->6)]-beta-D-Man-(1->4)-beta-D-GlcNAc-(1->4)-alpha-D-GlcNAc-diphospho-di-trans,poly-cis-dolichol + a di-trans,poly-cis-dolichyl phosphate + H(+) [RHEA:29535]
Other members. Genes: PHPALM_37970 (A0A2P4WW39), PHPALM_31732 (A0A2P4X1V8), PHPALM_31709 (A0A2P4X1X0), PHPALM_29061 (A0A2P4X8H5), PHPALM_28529 (A0A2P4X9V1), PHPALM_27947 (A0A2P4XBA7), PHPALM_20143 (A0A2P4XFL9), PHPALM_19763 (A0A2P4XGK5), PHPALM_18638 (A0A2P4XJ86), PHPALM_16990 (A0A2P4XND2), PHPALM_16993 (A0A2P4XND5), PHPALM_14865 (A0A2P4XTQ9), PHPALM_8924 (A0A2P4Y8M5), PHPALM_3788 (A0A2P4YLP5), PHPALM_2569 (A0A2P4YPF9), PHPALM_2165 (A0A2P4YQP4)

Pathway: protein glycosylation (protein modification) in Phytophthora palmivora.
